tyrosine biosynthesis I

Organism: Streptococcus pneumoniae Taiwan19F-14
Source: SPNE487213Cyc 17.0 (computationally predicted pathway/genome database)

Steps:
1. chorismate => prephenate (EC 5.4.99.5; CHORISMATEMUT-RXN)
   enzyme: chorismate mutase, encoded by SPT_0904; located in cytoplasm; evidence: computational, PMID 15189570
2. prephenate + NAD+ => 4-hydroxyphenylpyruvate + CO2 + NADH (EC 1.3.1.12; PREPHENATEDEHYDROG-RXN)
   enzyme: prephenate dehydrogenase, encoded by SPT_0900; located in cytoplasm
3. 4-hydroxyphenylpyruvate + L-glutamate => L-tyrosine + 2-oxoglutarate (EC 2.6.1.57; TYRAMINOTRANS-RXN)
   no enzyme is linked to this step in the database

Genes (3): SPT_0904, SPT_0900, SPT_0073

Identifier: TYRSYN
Pathway class: Tyrosine Biosynthesis
Part of: superpathway of phenylalanine, tyrosine, and tryptophan biosynthesis
Linked pathways: prephenate -> phenylalanine biosynthesis I; chorismate -> chorismate biosynthesis I
Evidence: computational
